SLCO2A1: predicted functional interactions
Reactome functional interaction network. Organism: Homo sapiens.

SLCO2A1 has a predicted functional interaction (classifier score) with SLCO1C1 (0.89), SLCO4A1 (0.89).